Tetrahydrofolate biosynthesis in Desulfurella amilsii

Class: Cofactor biosynthesis. Proteins placed by automatic annotation (unreviewed entries).

Sub-pathway: 7,8-dihydrofolate from 2-amino-4-hydroxy-6-hydroxymethyl-7,8-dihydropteridine diphosphate and 4-aminobenzoate
Step 2 of 2: tetrahydrofolate synthase (EC 6.3.2.17); dihydrofolate synthase (EC 6.3.2.12). Genes: DESAMIL20_824 (A0A1X4XUS3)
  (6S)-5,6,7,8-tetrahydrofolyl-(gamma-L-Glu)(n) + L-glutamate + ATP = (6S)-5,6,7,8-tetrahydrofolyl-(gamma-L-Glu)(n+1) + ADP + phosphate + H(+) [RHEA:10580]
  7,8-dihydropteroate + L-glutamate + ATP = 7,8-dihydrofolate + ADP + phosphate + H(+) [RHEA:23584]
  10-formyltetrahydrofolyl-(gamma-L-Glu)(n) + L-glutamate + ATP = 10-formyltetrahydrofolyl-(gamma-L-Glu)(n+1) + ADP + phosphate + H(+) [RHEA:51904]
  (6R)-5,10-methylenetetrahydrofolyl-(gamma-L-Glu)(n) + L-glutamate + ATP = (6R)-5,10-methylenetetrahydrofolyl-(gamma-L-Glu)(n+1) + ADP + phosphate + H(+) [RHEA:51912]

Not placed at a step:
Other members. Genes: DESAMIL20_19 (A0A1X4XZD8)
